Pentose phosphate pathway in Microbacterium lacticum

Class: Carbohydrate degradation. Proteins placed by automatic annotation (unreviewed entries).

Sub-pathway: D-glyceraldehyde 3-phosphate and beta-D-fructose 6-phosphate from D-ribose 5-phosphate and D-xylulose 5-phosphate (non-oxidative stage)
Step 2 of 3: transaldolase (EC 2.2.1.2). Genes: tal (FHX68_0247, A0A4Y3UK55)
  D-sedoheptulose 7-phosphate + D-glyceraldehyde 3-phosphate = D-erythrose 4-phosphate + beta-D-fructose 6-phosphate [RHEA:17053]

Sub-pathway: D-ribulose 5-phosphate from D-glucose 6-phosphate (oxidative stage)
Step 1 of 3: glucose-6-phosphate dehydrogenase (NADP(+)) (EC 1.1.1.49); glucose-6-phosphate dehydrogenase [NAD(P)(+)] (EC 1.1.1.363). Genes: zwf (FHX68_0245, A0A4Y3UJM9)
  D-glucose 6-phosphate + NADP(+) = 6-phospho-D-glucono-1,5-lactone + NADPH + H(+) [RHEA:15841]
Step 2 of 3: 6-phosphogluconolactonase (EC 3.1.1.31). Genes: pgl (FHX68_0243, A0A4Y3ULT3)
  6-phospho-D-glucono-1,5-lactone + H2O = 6-phospho-D-gluconate + H(+) [RHEA:12556]
Step 3 of 3: phosphogluconate dehydrogenase (NADP(+)-dependent, decarboxylating) (EC 1.1.1.44). Genes: FHX68_1076 (A0A4Y3UN37)
  6-phospho-D-gluconate + NADP(+) = D-ribulose 5-phosphate + CO2 + NADPH [RHEA:10116]
